Viral myocarditis - Perognathus longimembris pacificus (Pacific pocket mouse)
KEGG pathway plop05416
Organism: Perognathus longimembris pacificus (Pacific pocket mouse) (Eukaryotes > Animals > Mammals > Rodents)
Projected from a reference pathway through KEGG orthologs, so not all of it need apply to this organism.
Class: Human Diseases > Cardiovascular disease

## Interactions and regulation (reference wiring, genes placed by orthology)
- Lama2/Lama1 binds Dag1.
- Dag1 binds Dag1.
- Dag1 binds Dmd (missing interaction).
- Dag1 binds the complex of Sgcd + Sgcg/Sgcz + Sgcb + Sgca/Sgce.
- Dmd binds Actb group (Actb, Actg1, 125338676 [ACTB_G1], 125339041 [ACTB_G1], 125350357 [ACTB_G1], 125353241 [ACTB_G1]) (missing interaction).
- Cd55 indirectly activates Fyn and Abl1/Abl2.
- Fyn activates Cav1 by phosphorylation.
- Abl1/Abl2 activates Rac1 group (Rac1, Rac2, Rac3, 125343037 [RAC1]).
- Sspn binds the complex of Sgcd + Sgcg/Sgcz + Sgcb + Sgca/Sgce.
- Cav3 binds Nos1.
- Nos1 binds the complex of Snta1/Sntb2/Sntb1 + Dtna + Dmd.
- Cd40lg activates Cd40.
- Cd80/Cd86 activates Cd28.
- Icam1 activates Itgal group (Itgal, Itgb2, 125345006 [ITGB2], 125351175 [ITGB2]).
- Casp8 activates Bid.
- Bid indirectly activates 125340682 [CYC] group (125340682 [CYC], 125342686 [CYC], 125343758 [CYC], 125343937 [CYC], 125346485 [CYC], 125346688 [CYC], 125346809 [CYC], 125346839 [CYC], 125349968 [CYC], 125350033 [CYC], 125352267 [CYC], 125353077 [CYC], 125353474 [CYC], 125357681 [CYC], 125363102 [CYC], 125363274 [CYC], 125365590 [CYC], 125366846 [CYC]).
- 125340682 [CYC] group activates Casp9.
- Casp9 activates Casp3.

## Genes
- Casp3 (125339355): caspase-3 isoform X1 [K02187; EC 3.4.22.56]
- Cd40 (125353853): tumor necrosis factor receptor superfamily member 5 [K03160]
- Cd40lg (125343633): tumor necrosis factor ligand superfamily member 5 [K03161]
- Eif4g1 (125352062): translation initiation factor 4G [K03260]
- Eif4g3 (125354674): translation initiation factor 4G [K03260]
- Eif4g2 (125362436): translation initiation factor 4G [K03260]
- Cd55 (125359311): complement decay-accelerating factor isoform X1 [K04006]
- 125343037: LOW QUALITY PROTEIN: ras-related C3 botulinum toxin substrate 1-like [K04392]
- Rac1 (125366701): ras-related C3 botulinum toxin substrate 1 isoform X1 [K04392]
- Casp8 (125350403): caspase-8 [K04398; EC 3.4.22.61]
- Casp9 (125354603): caspase-9 [K04399; EC 3.4.22.62]
- Ccnd1 (125362637): G1/S-specific cyclin-D1 [K04503]
- Bid (125342721): BH3-interacting domain death agonist [K04726]
- Cd80 (125351083): T-lymphocyte activation antigen CD80 [K05412]
- Cd86 (125351090): T-lymphocyte activation antigen CD86 [K05413]
- Lama2 (125357277): laminin subunit alpha-2 [K05637]
- Lama1 (125364133): laminin subunit alpha-1 [K05637]
- 125338676: actin, cytoplasmic 1-like [K05692]
- Actb (125338866): actin, cytoplasmic 1 [K05692]
- 125339041: actin, cytoplasmic 1-like [K05692]
- 125350357: actin, cytoplasmic 2-like isoform X1 [K05692]
- 125353241: actin, cytoplasmic 2-like [K05692]
- Actg1 (125366560): actin, cytoplasmic 2 [K05692]
- Fyn (125357194): tyrosine-protein kinase Fyn isoform X1 [K05703; EC 2.7.10.2]
- Itgal (125341191): integrin alpha-L [K05718]
- Dag1 (125342561): dystroglycan 1 [K06265]
- Cav1 (125347053): caveolin-1 isoform X1 [K06278]
- 125345006: integrin beta-2-like [K06464]
- 125351175: LOW QUALITY PROTEIN: integrin beta-2-like [K06464]
- Itgb2 (125351390): integrin beta-2 isoform X1 [K06464]
- Cd28 (125350374): T-cell-specific surface glycoprotein CD28 [K06470]
- Icam1 (125348743): intercellular adhesion molecule 1 [K06490]
- Abl1 (125350456): tyrosine-protein kinase ABL1 isoform X1 [K06619; EC 2.7.10.2]
- 125352790: class I histocompatibility antigen, Gogo-B*0101 alpha chain-like [K06751]
- 125352791: saoe class I histocompatibility antigen, A alpha chain-like isoform X1 [K06751]
- 125352794: saoe class I histocompatibility antigen, A alpha chain-like isoform X1 [K06751]
- 125352795: class I histocompatibility antigen, Gogo-B*0102 alpha chain-like [K06751]
- 125352797: HLA class I histocompatibility antigen, B alpha chain-like [K06751]
- 125352188: HLA class II histocompatibility antigen, DM alpha chain [K06752]
- 125352379: HLA class II histocompatibility antigen, DR beta 4 chain-like [K06752]
- 125352715: HLA class II histocompatibility antigen, DP beta 1 chain [K06752]
- 125352717: HLA class II histocompatibility antigen, DP alpha 1 chain isoform X1 [K06752]
- 125352718: HLA class II histocompatibility antigen, DO alpha chain [K06752]
- 125352720: HLA class II histocompatibility antigen, DM beta chain [K06752]
- 125352723: HLA class II histocompatibility antigen, DO beta chain-like isoform X1 [K06752]
- 125352725: HLA class II histocompatibility antigen, DR beta 3 chain-like isoform X1 [K06752]
- 125352726: HLA class II histocompatibility antigen, DR beta 4 chain-like isoform X1 [K06752]
- 125352727: HLA class II histocompatibility antigen, DR beta 4 chain-like [K06752]
- 125352728: HLA class II histocompatibility antigen, DR beta 5 chain-like [K06752]
- 125352729: HLA class II histocompatibility antigen, DR beta 5 chain-like [K06752]
- 125352734: mamu class II histocompatibility antigen, DR alpha chain [K06752]
- 125353511: LOW QUALITY PROTEIN: HLA class II histocompatibility antigen, DP beta 1 chain-like [K06752]
- Cxadr (125351557): coxsackievirus and adenovirus receptor [K06788]
- Prf1 (125343343): perforin-1 [K07818]
- Rac2 (125353732): ras-related C3 botulinum toxin substrate 2 [K07860]
- Rac3 (125365137): ras-related C3 botulinum toxin substrate 3 isoform X1 [K07861]
- 125340682: cytochrome c [K08738]
- 125342686: cytochrome c [K08738]
- 125343758: cytochrome c [K08738]
- 125343937: cytochrome c [K08738]
- 125346485: cytochrome c [K08738]
- 125346688: cytochrome c [K08738]
- 125346809: cytochrome c [K08738]
- 125346839: cytochrome c [K08738]
- 125349968: cytochrome c [K08738]
- 125350033: cytochrome c [K08738]
- 125352267: cytochrome c [K08738]
- 125353077: cytochrome c [K08738]
- 125353474: cytochrome c [K08738]
- 125357681: cytochrome c [K08738]
- 125363102: cytochrome c [K08738]
- 125363274: cytochrome c [K08738]
- 125365590: cytochrome c [K08738]
- 125366846: cytochrome c [K08738]
- Abl2 (125358987): tyrosine-protein kinase ABL2 isoform X1 [K08887; EC 2.7.10.2]
- Dmd (125343861): dystrophin isoform X1 [K10366]
- Sgcd (125342157): delta-sarcoglycan isoform X1 [K12563]
- Sgcg (125347907): gamma-sarcoglycan [K12564]
- Sgca (125365600): alpha-sarcoglycan isoform X1 [K12565]
- Sgcb (125364652): beta-sarcoglycan [K12566]
- Cav3 (125358120): caveolin-3 [K12959]
- Nos1 (125349073): nitric-oxide synthase, brain [K13240; EC 1.14.13.39]
- 125363465: myosin-7 [K17751]
- 125363598: LOW QUALITY PROTEIN: myosin-6-like [K17751]
- Sspn (125342911): sarcospan [K22194]
- Snta1 (125353381): alpha-1-syntrophin [K24063]
- Sntb2 (125358245): beta-2-syntrophin [K24064]
- Sntb1 (125360921): beta-1-syntrophin [K24064]
- Dtna (125364031): dystrobrevin alpha isoform X1 [K26998]
- Sgce (125347016): epsilon-sarcoglycan isoform X1 [K27061]
- Sgcz (125339332): zeta-sarcoglycan isoform X1 [K27062]
